DNA damage response > DNA repair polymerase activities > DNA polymerase zeta heterodimer > catalytic subunit REV3
Triticum dicoccoides, MapMan bin assignment (PLAZA 5.0)

Identifier: 14.2.6.1
Parent bin: DNA damage response > DNA repair polymerase activities > DNA polymerase zeta heterodimer

Genes assigned to this bin (2):
- TRIDC2AG014110
- TRIDC2BG017080
